Pathway: Motor proteins - Numenius arquata (Eurasian curlew)
KEGG pathway narq04814
Organism: Numenius arquata (Eurasian curlew) (Eukaryotes > Animals > Birds > other Neoaves)
Projected from a reference pathway through KEGG orthologs, so not all of it need apply to this organism.
Only part of this genome's gene assignments is listed here.
Class: Cellular Processes > Cell motility

[Genes]
  141470539: actin beta/gamma 1 [K05692]
  ACTB (141471865): actin beta/gamma 1 [K05692]
  ACTG1 (141472924): actin beta/gamma 1 [K05692]
  MYL1 (141463204): myosin light chain 1 [K05738]
  TUBA1A (141476275): tubulin alpha-1A chain [K07374]
  TUBB6 (141463630): tubulin beta [K07375]
  141464136: tubulin beta [K07375]
  141464188: tubulin beta [K07375]
  TUBB1 (141470749): tubulin beta [K07375]
  TUBB3 (141471593): tubulin beta [K07375]
  TUBB4B (141473741): tubulin beta [K07375]
  141476197: tubulin beta [K07375]
  MYO3B (141463377): myosin III [K08834; EC 2.7.11.1]
  MYL2 (141472663): myosin regulatory light chain 2 [K10351]
  MYH11 (141471630): myosin heavy chain 9/10/11/14 [K10352]
  MYH10 (141473012): myosin heavy chain 9/10/11/14 [K10352]
  MYH9 (141474767): myosin heavy chain 9/10/11/14 [K10352]
  ACTA1 (141474309): actin, alpha skeletal muscle [K10354]
  MYO1B (141463391): myosin I [K10356]
  MYO1E (141470077): myosin I [K10356]
  MYO1G (141471308): myosin I [K10356]
  MYO1H (141472339): myosin I [K10356]
  MYO1C (141473363): myosin I [K10356]
  MYO1D (141474824): myosin I [K10356]
  MYO1F (141475326): myosin I [K10356]
  MYO1A (141476326): myosin I [K10356]
  MYO6 (141466871): myosin VI [K10358]
  MYO7A (141467502): myosin VIIa [K10359]
  MYO9A (141470537): myosin IX [K10360]
  MYO9B (141475563): myosin IX [K10360]
  MYO15A (141471686): myosin XV [K10361]
  MYO15B (141473044): myosin XV [K10361]
  MYO18B (141472543): myosin XVIII [K10362]
  MYO18A (141473183): myosin XVIII [K10362]
  CAPZA1 (141475079): F-actin-capping protein subunit alpha [K10364]
  CAPZA2 (141479555): F-actin-capping protein subunit alpha [K10364]
  CAPZB (141474068): F-actin-capping protein subunit beta [K10365]
  TNNI1 (141475127): troponin I, slow skeletal muscle [K10371]
  TPM4 (141475296): tropomyosin 4 [K10375]
  TUBG1 (141474694): tubulin gamma [K10389]
  TUBD1 (141473232): tubulin delta [K10390]
  TUBE1 (141466622): tubulin epsilon [K10391]
  KIF1A (141468275): kinesin family member 1 [K10392]
  KIF1B (141473821): kinesin family member 1 [K10392]
  KIF3A (141470209): kinesin family member 3A [K10394]
  KIF4A (141464313): kinesin family member 4 [K10395]
  KIF5C (141462829): kinesin family member 5 (plus-end-directed kinesin ATPase) [K10396; EC 5.6.1.3]
  KIF5B (141470736): kinesin family member 5 (plus-end-directed kinesin ATPase) [K10396; EC 5.6.1.3]
  141478178: kinesin family member 5 (plus-end-directed kinesin ATPase) [K10396; EC 5.6.1.3]
  KIF6 (141474156): kinesin family member 6/9 [K10397]
  KIF11 (141469576): kinesin family member 11 [K10398]
  KIF12 (141473348): kinesin family member 12 [K10399]
  KIF15 (141466357): kinesin family member 15 [K10400]
  KIF18A (141465936): kinesin family member 18A [K10401]
  141464017: kinesin family member 20 [K10402]
  KIF20A (141469722): kinesin family member 20 [K10402]
  KIF26A (141465425): kinesin family member 26 [K10404]
  KIF26B (141479115): kinesin family member 26 [K10404]
  KIFC3 (141467133): kinesin family member C2/C3 [K10406]
  KLC1 (141465713): kinesin light chain [K10407]
  KLC4 (141479829): kinesin light chain [K10407]
  DNAH7 (141463438): dynein axonemal heavy chain [K10408]
  DNAH5 (141464081): dynein axonemal heavy chain [K10408]
  141464169: dynein axonemal heavy chain [K10408]
  DNAH1 (141467817): dynein axonemal heavy chain [K10408]
  DNAH12 (141467956): dynein axonemal heavy chain [K10408]
  DNAH3 (141471997): dynein axonemal heavy chain [K10408]
  DNAH10 (141472641): dynein axonemal heavy chain [K10408]
  DNAH17 (141472845): dynein axonemal heavy chain [K10408]
  DNAH9 (141472905): dynein axonemal heavy chain [K10408]
  DNAH8 (141479549): dynein axonemal heavy chain [K10408]
  DNAI1 (141477195): dynein axonemal intermediate chain 1 [K10409]
  DNAL1 (141465802): dynein axonemal light chain 1 [K10411]
  DNAL4 (141479774): dynein axonemal light chain 4 [K10412]
  DYNC1H1 (141465411): dynein cytoplasmic 1 heavy chain [K10413]
  DYNC1I2 (141463165): dynein cytoplasmic 1 intermediate chain [K10415]
  DYNC1I1 (141466936): dynein cytoplasmic 1 intermediate chain [K10415]
  DYNC2LI1 (141478979): dynein cytoplasmic 2 light intermediate chain [K10417]
  141472331: dynein light chain 1, cytoplasmic-like isoform X1 [K10418]
  141472703: dynein light chain 1, cytoplasmic isoform X1 [K10418]
  DYNLRB1 (141470963): dynein light chain roadblock-type [K10419]
  DYNLRB2 (141471598): dynein light chain roadblock-type [K10419]
  DYNLT3 (141463616): dynein light chain Tctex-type 1/3 [K10420]
  DYNLT1 (141479360): dynein light chain Tctex-type 1/3 [K10420]
  DCTN2 (141478199): dynactin 2 [K10424]
  DCTN4 (141469805): dynactin 4 [K10426]
  DCTN5 (141471640): dynactin 5 [K10427]
  DCTN6 (141469173): dynactin 6 [K10428]
  DNAI2 (141473032): dynein axonemal intermediate chain 2 [K11143]
  CENPE (141464298): centromeric protein E [K11498]
  TNNC2 (141470811): troponin C, skeletal muscle [K12042]
  TNNI2 (141465524): troponin I, fast skeletal muscle [K12043]
  ACTC1 (141465400): actin, alpha cardiac muscle [K12314]
  ACTG2 (141475711): actin, gamma-enteric smooth muscle [K12315]
  141462905: myosin X [K12559]
  MYO10 (141464152): myosin X [K12559]
  MYL3 (141470760): myosin light chain 3 [K12749]
  141474896: myosin light chain 4 [K12750]
  MYL9 (141470729): myosin regulatory light chain 9 [K12755]
  MYL10 (141473178): myosin regulatory light chain 10 [K12756]
  141476645: protein HOOK3 [K16536]
  HOOK3 (141477479): protein HOOK3 [K16536]
  ACTR1A (141472232): centractin [K16575]
  ACTR10 (141465527): actin-related protein 10 [K16576]
  BICDL1 (141472561): BICD family-like cargo adapter [K16756]
  KIF23 (141470057): kinesin family member 23 [K17387]
  MYO16 (141463827): myosin XVI [K17481]
  141478755: myosin heavy chain 6/7 [K17751]
  KIF13A (141464151): kinesin family member 13 [K17914]
  KIF13B (141468555): kinesin family member 13 [K17914]
  KIF14 (141467561): kinesin family member 14 [K17915]
  KIF25 (141479718): kinesin family member 25 [K18627]
  KIF7 (141469926): kinesin family member 7 [K18806]
  KIF3B (141471302): kinesin family member 3B [K20196]
  KIF3C (141468794): kinesin family member 3C [K20197]
  MYO7B (141468311): myosin VIIb [K21868]
  KIF21B (141475288): kinesin family member 21 [K24185]
  KIF21A (141479098): kinesin family member 21 [K24185]
  KIF27 (141477613): kinesin family member 27 [K24186]
  141473061: myosin heavy chain, skeletal muscle, adult-like [K24220]
  DNAI3 (141467588): dynein axonemal intermediate chain 3 [K24722]
  DNAI4 (141467347): dynein axonemal intermediate chain 4 [K24723]
  KIFAP3 (141467172): kinesin-associated protein 3 [K25388]
  DYNLT2 (141462514): dynein light chain Tctex-type 2 [K25419]
  DYNLT4 (141467875): dynein light chain Tctex-type 4 [K25420]
  MYO19 (141473424): myosin XIX [K25838]
  KIF18B (141474844): kinesin family member 18B [K26156]
